L-isoleucine biosynthesis in Bifidobacterium pullorum subsp. gallinarum

Class: Amino-acid biosynthesis. Proteins placed by automatic annotation (unreviewed entries).

Sub-pathway: 2-oxobutanoate from L-threonine
Step 1 of 1: threonine ammonia-lyase (EC 4.3.1.19). Genes: BIGA_1745 (A0A087AN90)
  L-threonine = 2-oxobutanoate + NH4(+) [RHEA:22108]

Sub-pathway: L-isoleucine from 2-oxobutanoate
Step 1 of 4: acetolactate synthase (EC 2.2.1.6). Genes: BIGA_1084 (A0A087ANZ1), BIGA_1085 (A0A087ANZ2)
  2 pyruvate + H(+) = (2S)-2-acetolactate + CO2 [RHEA:25249]
Step 2 of 4: ketol-acid reductoisomerase (NADP(+)) (EC 1.1.1.86); ketol-acid reductoisomerase [NAD(P)(+)] (EC 1.1.1.383). Genes: ilvC (BIGA_1549, A0A087AM81), ilvC (BIGA_1551, A0A087AM83)
  (2R)-2,3-dihydroxy-3-methylbutanoate + NADP(+) = (2S)-2-acetolactate + NADPH + H(+) [RHEA:22068]
  (2R,3R)-2,3-dihydroxy-3-methylpentanoate + NADP(+) = (S)-2-ethyl-2-hydroxy-3-oxobutanoate + NADPH + H(+) [RHEA:13493]
Step 3 of 4: dihydroxy-acid dehydratase (EC 4.2.1.9). Genes: ilvD (BIGA_1306, A0A087APY2)
  (2R,3R)-2,3-dihydroxy-3-methylpentanoate = (S)-3-methyl-2-oxopentanoate + H2O [RHEA:27694]
  (2R)-2,3-dihydroxy-3-methylbutanoate = 3-methyl-2-oxobutanoate + H2O [RHEA:24809]
Step 4 of 4: branched-chain-amino-acid transaminase (EC 2.6.1.42). Genes: BIGA_0064 (A0A087ARZ8)
  L-leucine + 2-oxoglutarate = 4-methyl-2-oxopentanoate + L-glutamate [RHEA:18321]
  L-valine + 2-oxoglutarate = 3-methyl-2-oxobutanoate + L-glutamate [RHEA:24813]
  L-isoleucine + 2-oxoglutarate = (S)-3-methyl-2-oxopentanoate + L-glutamate [RHEA:24801]
